Riboflavin metabolism - Caballeronia sp. SBC2
KEGG pathway caba00740
Organism: Caballeronia sp. SBC2 (Prokaryotes > Bacteria > Betaproteobacteria > Caballeronia)
Projected from a reference pathway through KEGG orthologs, so not all of it need apply to this organism.
Class: Metabolism > Metabolism of cofactors and vitamins

## Riboflavin biosynthesis, plants and bacteria, GTP => riboflavin/FMN/FAD (module M00125, partly present)
1. GTP => 2,5-Diamino-6-(5-phospho-D-ribosylamino)pyrimidin-4(3H)-one. GTP + 4 H2O <=> Formate + 2,5-Diamino-6-(5-phospho-D-ribosylamino)pyrimidin-4(3H)-one + 2 Orthophosphate (R00425, EC 3.5.4.25). Catalysed by GTP cyclohydrolase II: ribBA_3 (SBC2_66370); 3,4-dihydroxy 2-butanone 4-phosphate synthase / GTP cyclohydrolase II: ribBA_1 (SBC2_11010), ribBA_2 (SBC2_48680).
2. 2,5-Diamino-6-(5-phospho-D-ribosylamino)pyrimidin-4(3H)-one => 5-Amino-6-(5'-phosphoribosylamino)uracil. 2,5-Diamino-6-(5-phospho-D-ribosylamino)pyrimidin-4(3H)-one + H2O <=> 5-Amino-6-(5'-phosphoribosylamino)uracil + Ammonia (R03459, EC 3.5.4.26). Catalysed by diaminohydroxyphosphoribosylaminopyrimidine deaminase / 5-amino-6-(5-phosphoribosylamino)uracil reductase: ribD (SBC2_11060).
3. 5-Amino-6-(5'-phosphoribosylamino)uracil => 5-Amino-6-(5'-phospho-D-ribitylamino)uracil. 5-Amino-6-(5'-phospho-D-ribitylamino)uracil + NADP+ <=> 5-Amino-6-(5'-phosphoribosylamino)uracil + NADPH + H+ (R03458, EC 1.1.1.193). Catalysed by diaminohydroxyphosphoribosylaminopyrimidine deaminase / 5-amino-6-(5-phosphoribosylamino)uracil reductase: ribD.
4. 5-Amino-6-(5'-phospho-D-ribitylamino)uracil => 5-Amino-6-(1-D-ribitylamino)uracil. Reaction R07280. No gene is listed for this step.
5. New starting compound: D-Ribulose 5-phosphate => L-3,4-Dihydroxybutan-2-one 4-phosphate. D-Ribulose 5-phosphate <=> L-3,4-Dihydroxybutan-2-one 4-phosphate + Formate (R07281, EC 4.1.99.12). Catalysed by 3,4-dihydroxy 2-butanone 4-phosphate synthase: ribB (SBC2_05690); 3,4-dihydroxy 2-butanone 4-phosphate synthase / GTP cyclohydrolase II: ribBA_1, ribBA_2.
6. 5-Amino-6-(1-D-ribitylamino)uracil + L-3,4-Dihydroxybutan-2-one 4-phosphate => 6,7-Dimethyl-8-(D-ribityl)lumazine. 5-Amino-6-(1-D-ribitylamino)uracil + L-3,4-Dihydroxybutan-2-one 4-phosphate <=> 6,7-Dimethyl-8-(D-ribityl)lumazine + 2 H2O + Orthophosphate (R04457, EC 2.5.1.78). Catalysed by 6,7-dimethyl-8-ribityllumazine synthase: ribH (SBC2_11000).
7. 6,7-Dimethyl-8-(D-ribityl)lumazine => Riboflavin. 2 6,7-Dimethyl-8-(D-ribityl)lumazine <=> Riboflavin + 5-Amino-6-(1-D-ribitylamino)uracil (R00066, EC 2.5.1.9). Catalysed by riboflavin synthase: ribE (SBC2_11050).
8. Riboflavin => FMN. ATP + Riboflavin <=> ADP + FMN (R00549, EC 2.7.1.26). Catalysed by riboflavin kinase / FMN adenylyltransferase: ribF_1 (SBC2_07430), ribF_2 (SBC2_78390).
9. FMN => FAD. ATP + FMN <=> Diphosphate + FAD (R00161, EC 2.7.7.2). Catalysed by riboflavin kinase / FMN adenylyltransferase: ribF_1, ribF_2.

## Further reactions
* FMN => Reduced FMN. Reduced FMN + NAD+ <=> FMN + NADH + H+ (R05705, EC 1.5.1.36). Catalysed by flavin reductase (NADH): hpaC_3 (SBC2_51660), hpaC_4 (SBC2_82000); flavin-dependent trigonelline monooxygenase, reductase component: SBC2_49970, tgnA (SBC2_65470).
* Reduced FMN => Dimethylbenzimidazole. Reduced FMN + Oxygen <=> Dimethylbenzimidazole + D-Erythrose 4-phosphate + H2O (R09083, EC 1.13.11.79). Catalysed by 5,6-dimethylbenzimidazole synthase: bluB (SBC2_19430).
* Dimethylallyl phosphate + Reduced FMN => Prenylated FMNH2. Dimethylallyl phosphate + Reduced FMN <=> Prenylated FMNH2 + Orthophosphate (R11225, EC 2.5.1.129). Catalysed by flavin prenyltransferase: ubiX_1 (SBC2_31620), ubiX_2 (SBC2_54350).
* FMN => Reduced FMN. Reduced FMN + NADP+ <=> FMN + NADPH + H+ (R05706, EC 1.5.1.38). Catalysed by FMN reductase: SBC2_66950.
* Riboflavin => Reduced riboflavin. Reduced riboflavin + NAD+ <=> Riboflavin + NADH + H+ (R09750, EC 1.5.1.36). Catalysed by flavin reductase (NADH): hpaC_3, hpaC_4.
* FAD => FADH2. FADH2 + NAD+ <=> FAD + NADH + H+ (R09748, EC 1.5.1.36). Catalysed by flavin reductase (NADH): hpaC_3, hpaC_4; flavin-dependent trigonelline monooxygenase, reductase component: SBC2_49970, tgnA.
* Dimethylallyl diphosphate => Dimethylallyl phosphate. Dimethylallyl diphosphate + H2O <=> Dimethylallyl phosphate + Orthophosphate (R12896, EC 3.6.1.-). Catalysed by ADP-ribose diphosphatase: act (SBC2_24240).
* Prenol => Dimethylallyl phosphate. Prenol + ATP <=> Dimethylallyl phosphate + ADP (R12897, EC 2.7.1.-). Catalysed by hydroxyethylthiazole kinase: thiM (SBC2_14260).
